A KEGG organism pathway
Organism: Neobacillus cucumis (Prokaryotes > Bacteria > Bacilli > Neobacillus)
Derived from the reference map by orthology, which does not show that the pathway is active here.
Only part of this genome's gene assignments is listed here.

[Reaction sequence 1 (genes listed for only part of it)]
1. L-Tryptophan => L-Formylkynurenine. L-Tryptophan + Oxygen <=> L-Formylkynurenine (R00678, EC 1.13.11.11). Catalysed by tryptophan 2,3-dioxygenase: kynA (QNK12_27830).
2. L-Formylkynurenine => L-Kynurenine. L-Formylkynurenine + H2O <=> Formate + L-Kynurenine (R01959, EC 3.5.1.9). Catalysed by arylformamidase: kynB (QNK12_27825).
3. L-Kynurenine => 3-Hydroxy-L-kynurenine. Reaction R01960.
4. 3-Hydroxy-L-kynurenine => 3-Hydroxyanthranilate. 3-Hydroxy-L-kynurenine + H2O <=> 3-Hydroxyanthranilate + L-Alanine (R02668, EC 3.7.1.3). Catalysed by kynureninase: kynU (QNK12_27840).
5. 3-Hydroxyanthranilate => 2-Amino-3-carboxymuconate semialdehyde. 3-Hydroxyanthranilate + Oxygen <=> 2-Amino-3-carboxymuconate semialdehyde (R02665, EC 1.13.11.6). Catalysed by 3-hydroxyanthranilate 3,4-dioxygenase: QNK12_05470.
6. 2-Amino-3-carboxymuconate semialdehyde => 2-Aminomuconate semialdehyde. 2-Amino-3-carboxymuconate semialdehyde <=> 2-Aminomuconate semialdehyde + CO2 (R04323, EC 4.1.1.45). Catalysed by aminocarboxymuconate-semialdehyde decarboxylase: QNK12_05475.
7. 2-Aminomuconate semialdehyde => 2-Aminomuconate. 2-Aminomuconate semialdehyde + NAD+ + H2O <=> 2-Aminomuconate + H+ + NADH (R03889, EC 1.2.1.32). Catalysed by aminomuconate-semialdehyde/2-hydroxymuconate-6-semialdehyde dehydrogenase: QNK12_05485.

[Further reactions]
  Anthranilate => 3-Hydroxyanthranilate. Anthranilate + FADH2 + Oxygen <=> 3-Hydroxyanthranilate + FAD + H2O (R09517, EC 1.14.14.8). Catalysed by anthranilate 3-monooxygenase (FAD) / 4-hydroxyphenylacetate 3-monooxygenase: QNK12_05460.
  3-Hydroxyanthranilate => Cinnavalininate. 2 3-Hydroxyanthranilate + 4 Oxygen <=> Cinnavalininate + 2 Superoxide + 2 Hydrogen peroxide + 2 H+ (R02670, EC 1.11.1.21). Catalysed by catalase-peroxidase: katG (QNK12_07490).
  Indole-3-acetaldehyde => Indole-3-acetate. Indole-3-acetaldehyde + NAD+ + H2O <=> Indole-3-acetate + NADH + H+ (R02678, EC 1.2.1.3). Catalysed by aldehyde dehydrogenase (NAD+): QNK12_02690, QNK12_10450, QNK12_10825, QNK12_17225, QNK12_25920.
  (Indol-3-yl)acetamide => Indole-3-acetate. (Indol-3-yl)acetamide + H2O <=> Indole-3-acetate + Ammonia (R03096, EC 3.5.1.4). Catalysed by amidase: QNK12_04015, QNK12_07145.
  3-Indoleacetonitrile => Indole-3-acetate. 3-Indoleacetonitrile + 2 H2O <=> Indole-3-acetate + Ammonia (R03093, EC 3.5.5.1). Catalysed by nitrilase: QNK12_19470.
  L-Formylkynurenine => Formylanthranilate. L-Formylkynurenine + H2O <=> Formylanthranilate + L-Alanine (R03936, EC 3.7.1.3). Catalysed by kynureninase: kynU.
  Formylanthranilate => Anthranilate. Formylanthranilate + H2O <=> Formate + Anthranilate (R00988, EC 3.5.1.9). Catalysed by arylformamidase: kynB.
  L-Kynurenine => Anthranilate. L-Kynurenine + H2O <=> Anthranilate + L-Alanine (R00987, EC 3.7.1.3). Catalysed by kynureninase: kynU.
  3-Hydroxykynurenamine => 4,8-Dihydroxyquinoline. 3-Hydroxykynurenamine + Oxygen <=> 4,8-Dihydroxyquinoline + Ammonia + Hydrogen peroxide (R04907, EC 1.4.3.4). Catalysed by monoamine oxidase: QNK12_13170.
  2-Oxoadipate => Glutaryl-CoA. 2-Oxoadipate + CoA + NAD+ <=> Glutaryl-CoA + CO2 + NADH + H+ (R01933, EC 1.2.1.-). Catalysed by dihydrolipoyl dehydrogenase: lpdA (QNK12_08290), lpdA (QNK12_22615), lpdA (QNK12_24785); 2-oxoglutarate dehydrogenase E2 component (dihydrolipoamide succinyltransferase): odhB (QNK12_07565), odhB (QNK12_13760), odhB (QNK12_21025).
  Crotonoyl-CoA => (S)-3-Hydroxybutanoyl-CoA. (S)-3-Hydroxybutanoyl-CoA <=> Crotonoyl-CoA + H2O (R03026, EC 4.2.1.17). Catalysed by enoyl-CoA hydratase: QNK12_10440.
  Acetoacetyl-CoA => Acetyl-CoA. 2 Acetyl-CoA <=> CoA + Acetoacetyl-CoA (R00238, EC 2.3.1.9). Catalysed by acetyl-CoA C-acetyltransferase: QNK12_03320, QNK12_07770, QNK12_10330, QNK12_13985, QNK12_18865, QNK12_18925, QNK12_19900, QNK12_20605, QNK12_30425.
  5-Hydroxy-N-formylkynurenine => 5-Hydroxykynurenine. 5-Hydroxy-N-formylkynurenine + H2O <=> 5-Hydroxykynurenine + Formate (R04911, EC 3.5.1.9). Catalysed by arylformamidase: kynB.
  5-Hydroxykynurenamine => 4,6-Dihydroxyquinoline. 5-Hydroxykynurenamine + H2O + Oxygen <=> 4,6-Dihydroxyquinoline + Ammonia + Hydrogen peroxide + H2O (R04908, EC 1.4.3.4). Catalysed by monoamine oxidase: QNK12_13170.
  Serotonin => 5-Hydroxyindoleacetaldehyde. Serotonin + H2O + Oxygen <=> 5-Hydroxyindoleacetaldehyde + Ammonia + Hydrogen peroxide (R02908, EC 1.4.3.4). Catalysed by monoamine oxidase: QNK12_13170.
  5-Hydroxyindoleacetaldehyde => 5-Hydroxyindoleacetate. 5-Hydroxyindoleacetaldehyde + NAD+ + H2O <=> 5-Hydroxyindoleacetate + H+ + NADH (R04903, EC 1.2.1.3). Catalysed by aldehyde dehydrogenase (NAD+): QNK12_02690, QNK12_10450, QNK12_10825, QNK12_17225, QNK12_25920.
  Tryptamine => Indole-3-acetaldehyde. Tryptamine + H2O + Oxygen <=> Indole-3-acetaldehyde + Ammonia + Hydrogen peroxide (R02173, EC 1.4.3.4). Catalysed by monoamine oxidase: QNK12_13170.

Name of this pathway: Tryptophan metabolism - Neobacillus cucumis
KEGG pathway ncm00380
Class: Metabolism > Amino acid metabolism
